purine nucleotides de novo biosynthesis II

Organism: Streptococcus pneumoniae D39
Source: SPNE373153Cyc 17.0 (computationally predicted pathway/genome database)

Reactions in order:
[5-aminoimidazole ribonucleotide biosynthesis I]
1. 5-phospho-α-D-ribose 1-diphosphate + L-glutamine + H2O => 5-phospho-β-D-ribosyl-amine + diphosphate + L-glutamate (EC 2.4.2.14; PRPPAMIDOTRANS-RXN)
   enzyme: amidophosphoribosyltransferase, encoded by purF (SPD_0053); located in cytoplasm
2. 5-phospho-β-D-ribosyl-amine + ATP + glycine => H+ + ADP + phosphate + 5-phospho-ribosyl-glycineamide (EC 6.3.4.13; GLYRIBONUCSYN-RXN)
   enzyme: phosphoribosylamine--glycine ligase, encoded by purD (SPD_0058); located in cytoplasm
3. 10-formyl-tetrahydrofolate + 5-phospho-ribosyl-glycineamide => H+ + tetrahydrofolate + 5'-phosphoribosyl-N-formylglycineamide (EC 2.1.2.2; GART-RXN)
   enzyme: phosphoribosylglycinamide formyltransferase, encoded by purN (SPD_0055); located in cytoplasm
4. ATP + 5'-phosphoribosyl-N-formylglycineamide + L-glutamine + H2O => H+ + L-glutamate + ADP + phosphate + 5-phosphoribosyl-N-formylglycineamidine (EC 6.3.5.3; FGAMSYN-RXN)
   enzyme: phosphoribosylformylglycinamidine synthase, encoded by SPD_0052; located in cytoplasm
5. ATP + 5-phosphoribosyl-N-formylglycineamidine => H+ + ADP + phosphate + 5-amino-1-(5-phospho-D-ribosyl)imidazole (EC 6.3.3.1; AIRS-RXN)
   enzyme: phosphoribosylaminoimidazole synthetase, encoded by purM (SPD_0054); located in cytoplasm
[inosine-5'-phosphate biosynthesis II]
6. 5-amino-1-(5-phospho-D-ribosyl)imidazole + CO2 => 2 H+ + 5-amino-1-(5-phospho-D-ribosyl)imidazole-4-carboxylate (EC 4.1.1.21; AIRCARBOXY-RXN)
   enzyme: phosphoribosylaminoimidazole carboxylase ATPase subunit, encoded by purK (SPD_0060); located in cytoplasm
   enzyme: phosphoribosylaminoimidazole carboxylase catalytic subunit, encoded by purE (SPD_0059); located in cytoplasm
7. ATP + 5-amino-1-(5-phospho-D-ribosyl)imidazole-4-carboxylate + L-aspartate => H+ + ADP + phosphate + 5'-phosphoribosyl-4-(N-succinocarboxamide)-5-aminoimidazole (EC 6.3.2.6; SAICARSYN-RXN)
   enzyme: phosphoribosylaminoimidazole-succinocarboxamide synthase, encoded by purC (SPD_0051); located in cytoplasm
8. 5'-phosphoribosyl-4-(N-succinocarboxamide)-5-aminoimidazole => fumarate + aminoimidazole carboxamide ribonucleotide (EC 4.3.2.2; AICARSYN-RXN)
   enzyme: adenylosuccinate lyase, encoded by purB (SPD_0062); located in cytoplasm
9. 10-formyl-tetrahydrofolate + aminoimidazole carboxamide ribonucleotide => tetrahydrofolate + phosphoribosyl-formamido-carboxamide (EC 2.1.2.3; AICARTRANSFORM-RXN)
   enzyme: bifunctional phosphoribosylaminoimidazolecarboxamide formyltransferase/IMP cyclohydrolase, encoded by purH (SPD_0057); located in cytoplasm
10. phosphoribosyl-formamido-carboxamide => IMP + H2O (EC 3.5.4.10; IMPCYCLOHYDROLASE-RXN)
   enzyme: IMP cyclohydrolase, encoded by purH (SPD_0057); located in cytoplasm; evidence: computational, PMID 15189570
11. IMP + H2O + NAD+ => XMP + NADH + H+ (EC 1.1.1.205; IMP-DEHYDROG-RXN)
   enzyme: inosine 5'-monophosphate dehydrogenase, encoded by guaB (SPD_2055); located in cytoplasm
12. XMP + H2O + L-glutamine + ATP => 2 H+ + L-glutamate + GMP + diphosphate + AMP (EC 6.3.5.2; GMP-SYN-GLUT-RXN)
   enzyme: glutamine amidotransferase subunit PdxT, encoded by SPD_1296; located in cytoplasm
   enzyme: GMP synthase, encoded by guaA (SPD_1274); located in cytoplasm
13. L-aspartate + IMP + GTP => 2 H+ + adenylo-succinate + phosphate + GDP (EC 6.3.4.4; ADENYLOSUCCINATE-SYNTHASE-RXN)
   enzyme: adenylosuccinate synthetase, encoded by purA (SPD_0024); located in cytoplasm
   follows step 10
14. adenylo-succinate => fumarate + AMP (EC 4.3.2.2; AMPSYN-RXN)
   enzyme: adenylosuccinate lyase, encoded by purB (SPD_0062); located in cytoplasm

Genes (14): purF, purD, purN, SPD_0052, purM, purK, purE, purC, purB, purH, guaB, SPD_1296, guaA, purA

Identifier: PWY-841
Synonyms: purine biosynthesis 2
Pathway class: Purine Nucleotides De Novo Biosynthesis
Sub-pathways: inosine-5'-phosphate biosynthesis II; 5-aminoimidazole ribonucleotide biosynthesis I
Linked pathways: 5-amino-1-(5-phospho-D-ribosyl)imidazole -> superpathway of thiamin diphosphate biosynthesis I
Evidence: computational
